AMP biosynthesis via de novo pathway in Actinomadura rubteroloni

Class: Purine metabolism. Proteins placed by automatic annotation (unreviewed entries).

Sub-pathway: AMP from IMP
Step 1 of 2: adenylosuccinate synthase (EC 6.3.4.4). Genes: purA_2 (BTM25_28560, A0A2P4UGT1), purA_1 (BTM25_02960, A0A2P4ULI6)
  IMP + L-aspartate + GTP = N(6)-(1,2-dicarboxyethyl)-AMP + GDP + phosphate + 2 H(+) [RHEA:15753]
Step 2 of 2: adenylosuccinate lyase (EC 4.3.2.2). Genes: purB (BTM25_10040, A0A2P4UNJ5)
  N(6)-(1,2-dicarboxyethyl)-AMP = fumarate + AMP [RHEA:16853]
  (2S)-2-[5-amino-1-(5-phospho-beta-D-ribosyl)imidazole-4-carboxamido]succinate = 5-amino-1-(5-phospho-beta-D-ribosyl)imidazole-4-carboxamide + fumarate [RHEA:23920]
